One subsystem of Gut microbiome atlas model msp_0316, a genome-scale metabolic model of unclassified Parabacteroides (metagenomic species pangenome msp_0316): 13 reactions.
The model file names no subsystems; reactions are grouped by the subsystem or pathway that their identifiers have in BiGG, VMH, KEGG or MetaCyc, so a group may be only a fragment of its pathway.

reaction | equation | compartment | EC | gene rule | PMID
ATP:pyruvate,orthophosphate phosphotransferase | PPi + AMP + Phosphoenolpyruvate -> ATP + Phosphate + Pyruvate + H+ | cytosol | 2.7.9.1 | - | -
Acetyl-CoA:formate C-acetyltransferase | CoA + Pyruvate -> Acetyl-CoA + Formate | cytosol | 2.3.1.54 | - | -
(S)-Malate:NADP+ oxidoreductase(oxaloacetate-decarboxylating) | NAD + L-Malate <-> NADH + CO2 + Pyruvate | cytosol | 1.1.1.38, 1.1.1.39, 1.1.1.40, 4.1.1.3 | - | -
(S)-Malate:NADP+ oxidoreductase(oxaloacetate-decarboxylating) | NADP + L-Malate <-> NADPH + CO2 + Pyruvate | cytosol | 1.1.1.38, 1.1.1.39, 1.1.1.40, 4.1.1.3 | - | -
(R)-Lactate:NAD+ oxidoreductase | NADH + Pyruvate + H+ -> NAD + D-Lactate | cytosol | 1.1.1.28 | - | -
Oxaloacetate carboxy-lyase | Oxaloacetate + H+ -> CO2 + Pyruvate | cytosol | 4.1.1.3 | - | -
Acetyl adenylate:CoA ligase (AMP-forming) | CoA + Acetyl adenylate -> AMP + Acetyl-CoA | cytosol | 6.2.1.1 | - | -
Acetate:CoA ligase (AMP-forming) | PPi + Acetyl adenylate -> ATP + Acetate + H+ | cytosol | 6.2.1.1 | - | -
(S)-lactaldehyde:NAD+ oxidoreductase | H2O + NAD + L-Lactaldehyde -> NADH + 2 H+ + L-Lactate | cytosol | 1.2.1.21, 1.2.1.22 | - | -
S-(2-Hydroxyacyl)glutathione hydrolase | H2O + (R)-S-Lactoylglutathione -> GSH + H+ + D-Lactate | cytosol | 3.1.2.6 | - | -
NTP:pyruvate O2-phosphotransferase | Phosphoenolpyruvate + NDP -> Pyruvate + NTP | cytosol | 2.7.1.40 | - | -
(R)-S-Lactoylglutathione methylglyoxal-lyase (isomerizing) | (R)-S-Lactoylglutathione -> GSH + 2-Oxopropanal | cytosol | 4.4.1.5 | - | -
Pyruvaldehyde:NAD+ oxidoreductase | H2O + NAD + 2-Oxopropanal -> NADH + Pyruvate + 2 H+ | cytosol | 1.2.1.22, 1.2.1.23 | - | -

Subsystem: Pyruvate metabolism